L-lysine biosynthesis via DAP pathway in Nocardia coubleae

Class: Amino-acid biosynthesis. Proteins placed by automatic annotation (unreviewed entries).

Sub-pathway: (S)-tetrahydrodipicolinate from L-aspartate
Step 1 of 4: aspartate kinase (EC 2.7.2.4). Genes: HGA10_07530 (A0A846W337), HGA10_18125 (A0A846W795)
  L-aspartate + ATP = 4-phospho-L-aspartate + ADP [RHEA:23776]
Step 2 of 4: aspartate-semialdehyde dehydrogenase (EC 1.2.1.11). Genes: asd (HGA10_18120, A0A846W9Z9)
  L-aspartate 4-semialdehyde + phosphate + NADP(+) = 4-phospho-L-aspartate + NADPH + H(+) [RHEA:24284]
Step 3 of 4: 4-hydroxy-tetrahydrodipicolinate synthase (EC 4.3.3.7). Genes: dapA (HGA10_05135, A0A846W1L2), dapA (HGA10_19700, A0A846W837)
  L-aspartate 4-semialdehyde + pyruvate = (2S,4S)-4-hydroxy-2,3,4,5-tetrahydrodipicolinate + H2O + H(+) [RHEA:34171]
Step 4 of 4: 4-hydroxy-tetrahydrodipicolinate reductase (EC 1.17.1.8). Genes: dapB (HGA10_19660, A0A846W8F2)
  (S)-2,3,4,5-tetrahydrodipicolinate + NAD(+) + H2O = (2S,4S)-4-hydroxy-2,3,4,5-tetrahydrodipicolinate + NADH + H(+) [RHEA:35323]
  (S)-2,3,4,5-tetrahydrodipicolinate + NADP(+) + H2O = (2S,4S)-4-hydroxy-2,3,4,5-tetrahydrodipicolinate + NADPH + H(+) [RHEA:35331]

Sub-pathway: LL-2,6-diaminopimelate from (S)-tetrahydrodipicolinate (succinylase route)
Step 1 of 3: 2,3,4,5-tetrahydropyridine-2,6-dicarboxylate N-succinyltransferase (EC 2.3.1.117). Genes: dapD (HGA10_14375, A0A846W5F5)
  (S)-2,3,4,5-tetrahydrodipicolinate + succinyl-CoA + H2O = (S)-2-succinylamino-6-oxoheptanedioate + CoA [RHEA:17325]

Sub-pathway: DL-2,6-diaminopimelate from LL-2,6-diaminopimelate
Step 1 of 1: diaminopimelate epimerase (EC 5.1.1.7). Genes: dapF (HGA10_19910, A0A846W875)
  (2S,6S)-2,6-diaminopimelate = meso-2,6-diaminopimelate [RHEA:15393]

Sub-pathway: L-lysine from DL-2,6-diaminopimelate
Step 1 of 1: diaminopimelate decarboxylase (EC 4.1.1.20). Genes: lysA (HGA10_26010, A0A846WC80)
  meso-2,6-diaminopimelate + H(+) = L-lysine + CO2 [RHEA:15101]
